Organism: Thermomonospora echinospora. Proteins placed by automatic annotation (unreviewed entries).

Member: diacylglycerol O-acyltransferase (EC 2.3.1.20). Genes: SAMN04489712_102370 (A0A1H5VMT7), SAMN04489712_12877 (A0A1H6E1K7)
  an acyl-CoA + a 1,2-diacyl-sn-glycerol = a triacyl-sn-glycerol + CoA [RHEA:10868]

Pathway: triacylglycerol biosynthesis (glycerolipid metabolism) in Thermomonospora echinospora.
